Organism: Coffea canephora
Source: MapMan bin assignment (PLAZA 5.0)

Genes assigned to this bin (1):
- Cc05_g11240

MapMan bin: Phytohormone action > brassinosteroid > perception and signal transduction > scaffold protein (TTL)
Identifier: 11.3.2.5
Parent bin: Phytohormone action > brassinosteroid > perception and signal transduction
